A KEGG organism pathway
Organism: Corynebacterium uterequi (Prokaryotes > Bacteria > Actinomycetota > Corynebacterium)
Genes are placed on KEGG's reference pathway by orthology. The organism may not use every step.

## Reaction sequence 1
Step 1: L-Glutamate => N-Acetyl-L-glutamate. Acetyl-CoA + L-Glutamate <=> CoA + N-Acetyl-L-glutamate (R00259, EC 2.3.1.1). Catalysed by glutamate N-acetyltransferase / amino-acid N-acetyltransferase: argJ (CUTER_05055); N-acetylglutamate synthase: CUTER_09690.
Step 2: N-Acetyl-L-glutamate => N-Acetyl-L-glutamate 5-phosphate. ATP + N-Acetyl-L-glutamate <=> ADP + N-Acetyl-L-glutamate 5-phosphate (R02649, EC 2.7.2.8). Catalysed by acetylglutamate kinase: argB (CUTER_05060).
Step 3: N-Acetyl-L-glutamate 5-phosphate => N-Acetyl-L-glutamate 5-semialdehyde. N-Acetyl-L-glutamate 5-semialdehyde + Orthophosphate + NADP+ <=> N-Acetyl-L-glutamate 5-phosphate + NADPH + H+ (R03443, EC 1.2.1.38). Catalysed by N-acetyl-gamma-glutamyl-phosphate reductase: argC (CUTER_05050).
Step 4: N-Acetyl-L-glutamate 5-semialdehyde => N-Acetylornithine. N-Acetylornithine + 2-Oxoglutarate <=> N-Acetyl-L-glutamate 5-semialdehyde + L-Glutamate (R02283, EC 2.6.1.11). Catalysed by acetylornithine/N-succinyldiaminopimelate aminotransferase: argD (CUTER_05065).
Step 5: N-Acetylornithine <=> L-Ornithine. N-Acetylornithine + L-Glutamate <=> L-Ornithine + N-Acetyl-L-glutamate (R02282, EC 2.3.1.35). Catalysed by glutamate N-acetyltransferase / amino-acid N-acetyltransferase: argJ.

## Reaction sequence 2
Step 1: Carbamoyl phosphate + L-Ornithine => L-Citrulline. Carbamoyl phosphate + L-Ornithine <=> Orthophosphate + L-Citrulline (R01398, EC 2.1.3.3). Catalysed by ornithine carbamoyltransferase: argF (CUTER_05070).
Step 2: L-Citrulline + L-Aspartate => N-(L-Arginino)succinate. ATP + L-Citrulline + L-Aspartate <=> AMP + Diphosphate + N-(L-Arginino)succinate (R01954, EC 6.3.4.5). Catalysed by argininosuccinate synthase: argG (CUTER_05080).
Step 3: N-(L-Arginino)succinate => L-Arginine + Fumarate. N-(L-Arginino)succinate <=> Fumarate + L-Arginine (R01086, EC 4.3.2.1). Catalysed by argininosuccinate lyase: argH (CUTER_05085).

## Reaction sequence 3 (genes listed for only part of it)
Step 1: Ammonia => L-Glutamine. ATP + L-Glutamate + Ammonia <=> ADP + Orthophosphate + L-Glutamine (R00253, EC 6.3.1.2). Catalysed by glutamine synthetase: CUTER_07620, CUTER_07750.
Step 2: L-Glutamine => Carbamoyl phosphate. 2 ATP + L-Glutamine + HCO3- + H2O <=> 2 ADP + Orthophosphate + L-Glutamate + Carbamoyl phosphate (R00575, EC 6.3.5.5). Catalysed by carbamoyl-phosphate synthase large subunit: carB (CUTER_05970); carbamoyl-phosphate synthase small subunit: carA (CUTER_05975).
Step 3: Carbamoyl phosphate => L-Citrulline. Reaction R01398 (argF), as in step 1 of reaction sequence 2.
Step 4: L-Citrulline => N-(L-Arginino)succinate. Reaction R01954 (argG), as in step 2 of reaction sequence 2.
Step 5: N-(L-Arginino)succinate => L-Arginine. Reaction R01086 (argH), as in step 3 of reaction sequence 2.
Step 6: L-Arginine => CO2 + Ammonia. Reaction R13308. No gene is listed for this step.

## Further reactions
  L-Glutamate <=> Ammonia. L-Glutamate + NADP+ + H2O <=> 2-Oxoglutarate + Ammonia + NADPH + H+ (R00248, EC 1.4.1.4). Catalysed by glutamate dehydrogenase (NADP+): gdh (CUTER_07070).
  L-Glutamine => Ammonia. L-Glutamine + H2O <=> L-Glutamate + Ammonia (R00256, EC 6.3.5.5). Catalysed by carbamoyl-phosphate synthase large subunit: carB; carbamoyl-phosphate synthase small subunit: carA.
  Urea => Ammonia + HCO3-. Urea + 2 H2O <=> HCO3- + 2 Ammonia (R13420, EC 3.5.1.5). Catalysed by urease subunit alpha: ureC (CUTER_02855); urease subunit beta: ureB (CUTER_02850); urease subunit gamma: ureA (CUTER_02845).
  2-Oxoglutarate => L-Glutamate. L-Alanine + 2-Oxoglutarate <=> Pyruvate + L-Glutamate (R00258, EC 2.6.1.2). Catalysed by alanine-synthesizing transaminase: aspC (CUTER_10110).

Name of this pathway: Arginine biosynthesis - Corynebacterium uterequi
KEGG pathway cut00220
Class: Metabolism > Amino acid metabolism

## Modules complete in this genome
  Ornithine biosynthesis, glutamate => ornithine (M00028)
  Arginine biosynthesis, ornithine => arginine (M00844)
